Organism: Coffea canephora
Source: MapMan bin assignment (PLAZA 5.0)

Genes assigned to this bin (2):
- Cc02_g26350
- Cc07_g14770

MapMan bin: RNA biosynthesis > DNA-dependent RNA polymerase (Pol) complexes > Pol I-V shared regulatory components > subunit 8
Identifier: 15.1.6.6
Parent bin: RNA biosynthesis > DNA-dependent RNA polymerase (Pol) complexes > Pol I-V shared regulatory components
